Nup210
Organism: Mus musculus (translated from human by orthology)
Identifier: Q9QY81
Protein name: Nuclear pore membrane glycoprotein 210

Regulation collected from pathway and interaction resources:
1. Cdk1 (Cyclin-dependent kinase 1) activates Nup210 [HPRD, HPRD-phos, PhosphoPoint, PhosphoSite, SIGNOR, iPTMnet, phosphoELM; PMID 18669648, 20068231, 8672508]
2. Signalling regulators without a cited paper, each activates Nup210: Rcc1 [Wang]
3. Phosphorylation at Ser1880 by Cdk1 [HPRD, KEA, PhosphoSite, SIGNOR, phosphoELM; PMID 18669648, 20068231, 8672508]
4. Binding partners, no direction known: Exosc5 [HPRD, SPIKE; PMID 15231747, 17145710]; Nup155 [HINT, Wang; PMID 35679397]; Trip6 [HPRD, SPIKE; PMID 11782456, 16713569]